Pathway: Carbon fixation in photosynthetic organisms - Erwinia sp. E602
KEGG pathway erwe00710
Organism: Erwinia sp. E602 (Prokaryotes > Bacteria > Enterobacteria > Erwinia)
Projected from a reference pathway through KEGG orthologs, so not all of it need apply to this organism.
Class: Metabolism > Energy metabolism

[CAM (Crassulacean acid metabolism), dark (module M00168, complete in this genome)]
1. Phosphoenolpyruvate + CO2 => Oxaloacetate. Orthophosphate + Oxaloacetate <=> H2O + Phosphoenolpyruvate + CO2 (R00345, EC 4.1.1.31). Catalysed by phosphoenolpyruvate carboxylase: GKQ23_22750.
2. Oxaloacetate => (S)-Malate. (S)-Malate + NAD+ <=> Oxaloacetate + NADH + H+ (R00342, EC 1.1.1.37). Catalysed by malate dehydrogenase: mdh (GKQ23_03595).

[Reductive pentose phosphate cycle (Calvin cycle) (module M00165, partly present)]
1. CO2 + D-Ribulose 1,5-bisphosphate => 3-Phospho-D-glycerate. Reaction R00024. No gene is listed for this step.
2. 3-Phospho-D-glycerate => 3-Phospho-D-glyceroyl phosphate. ATP + 3-Phospho-D-glycerate <=> ADP + 3-Phospho-D-glyceroyl phosphate (R01512, EC 2.7.2.3). Catalysed by phosphoglycerate kinase: GKQ23_05245.
3. 3-Phospho-D-glyceroyl phosphate => D-Glyceraldehyde 3-phosphate. D-Glyceraldehyde 3-phosphate + Orthophosphate + NAD+ <=> 3-Phospho-D-glyceroyl phosphate + NADH + H+ (R01061, EC 1.2.1.12). Catalysed by glyceraldehyde 3-phosphate dehydrogenase (phosphorylating): gapA (GKQ23_13405).
4. D-Glyceraldehyde 3-phosphate <=> Glycerone phosphate (R01015, EC 5.3.1.1). Catalysed by triosephosphate isomerase (TIM): GKQ23_01150, tpiA (GKQ23_22855).
5. D-Glyceraldehyde 3-phosphate + Glycerone phosphate => D-Fructose 1,6-bisphosphate. D-Fructose 1,6-bisphosphate <=> Glycerone phosphate + D-Glyceraldehyde 3-phosphate (R01068, EC 4.1.2.13). Catalysed by fructose-bisphosphate aldolase, class II: fbaA (GKQ23_05250).
6. D-Fructose 1,6-bisphosphate => D-Fructose 6-phosphate. D-Fructose 1,6-bisphosphate + H2O <=> D-Fructose 6-phosphate + Orthophosphate (R00762, EC 3.1.3.11). Catalysed by fructose-1,6-bisphosphatase II: glpX (GKQ23_22830); fructose-1,6-bisphosphatase I: GKQ23_20990.
7. D-Fructose 6-phosphate + D-Glyceraldehyde 3-phosphate <=> D-Erythrose 4-phosphate + D-Xylulose 5-phosphate (R01067, EC 2.2.1.1). Catalysed by transketolase: GKQ23_01045, GKQ23_01050, tkt (GKQ23_05235), tkt (GKQ23_07380).
8. D-Erythrose 4-phosphate + Glycerone phosphate => Sedoheptulose 1,7-bisphosphate. Sedoheptulose 1,7-bisphosphate <=> Glycerone phosphate + D-Erythrose 4-phosphate (R01829, EC 4.1.2.13). Catalysed by fructose-bisphosphate aldolase, class II: fbaA.
9. From the product of step 7: D-Erythrose 4-phosphate + D-Fructose 6-phosphate => Sedoheptulose 7-phosphate + D-Glyceraldehyde 3-phosphate. Sedoheptulose 7-phosphate + D-Glyceraldehyde 3-phosphate <=> D-Erythrose 4-phosphate + D-Fructose 6-phosphate (R08575, EC 2.2.1.2). Catalysed by transaldolase: tal (GKQ23_07385), tal (GKQ23_20250).
10. From the product of step 8: Sedoheptulose 1,7-bisphosphate => Sedoheptulose 7-phosphate. Reaction R01845. No gene is listed for this step.
11. Sedoheptulose 7-phosphate + D-Glyceraldehyde 3-phosphate <=> D-Ribose 5-phosphate + D-Xylulose 5-phosphate (R01641, EC 2.2.1.1). Catalysed by transketolase: GKQ23_01045, GKQ23_01050, tkt.
12. D-Ribose 5-phosphate <=> D-Ribulose 5-phosphate (R01056, EC 5.3.1.6). Catalysed by ribose 5-phosphate isomerase A: rpiA (GKQ23_05275); ribose 5-phosphate isomerase B: rpiB (GKQ23_01130).
13. From the product of step 11: D-Xylulose 5-phosphate => D-Ribulose 5-phosphate. D-Ribulose 5-phosphate <=> D-Xylulose 5-phosphate (R01529, EC 5.1.3.1). Catalysed by ribulose-phosphate 3-epimerase: GKQ23_02880.
14. D-Ribulose 5-phosphate => D-Ribulose 1,5-bisphosphate. ATP + D-Ribulose 5-phosphate <=> ADP + D-Ribulose 1,5-bisphosphate (R01523, EC 2.7.1.19). Catalysed by phosphoribulokinase: GKQ23_02950.

[Further reactions]
  Oxaloacetate => Phosphoenolpyruvate. ATP + Oxaloacetate <=> ADP + Phosphoenolpyruvate + CO2 (R00341, EC 4.1.1.49). Catalysed by phosphoenolpyruvate carboxykinase (ATP): pckA (GKQ23_02805), pckA (GKQ23_21400).
  (S)-Malate <=> Pyruvate + CO2. (S)-Malate + NADP+ <=> Pyruvate + CO2 + NADPH + H+ (R00216, EC 1.1.1.40). Catalysed by malate dehydrogenase (oxaloacetate-decarboxylating)(NADP+): GKQ23_07390.

[Modules complete in this genome]
  CAM (Crassulacean acid metabolism), dark (M00168)
